# Notch signaling pathway - Battus philenor (pipe-vine swallowtail)
KEGG pathway bphi04330
Organism: Battus philenor (pipe-vine swallowtail) (Eukaryotes > Animals > Insects > Lepidoptera)
Genes are placed on KEGG's reference pathway by orthology. The organism may not use every step.
Class: Environmental Information Processing > Signal transduction

[Interactions and regulation (reference wiring, genes placed by orthology)]
- Fng activates and inhibits N.
- N activates dx.
- N is linked to Su(H) via Notch intracellular domain.
- Su(H) binds Bx42.
- Su(H) induces expression of Hey.
- Delta activates N.
- Ser activates and inhibits N.
- Tace activates N.
- numb inhibits N.
- The complex of aph-1 + Psn + pen-2 + Nct activates N.
- nej/Gcn5 activates Su(H).
- dsh inhibits N.
- The complex of HDAC1 + CtBP + H inhibits Su(H).
- The complex of HDAC1 + Gro/137923313 [GRO] + H inhibits Su(H).
- The complex of HDAC1 + 137930421 [CIR] inhibits Su(H).
- Atx-1 inhibits Su(H).

[Genes]
- Delta (137920268): (RefSeq) neurogenic locus protein delta [K06051]
- Ser (137919662): (RefSeq) protein serrate isoform X1 [K06052]
- Fng (137930422): (RefSeq) LOW QUALITY PROTEIN: fringe glycosyltransferase [K05948; EC 2.4.1.222]
- N (137929594): (RefSeq) neurogenic locus Notch protein isoform X1 [K02599]
- Su(H) (137922353): (RefSeq) suppressor of hairless protein [K06053]
- Hey (137927048): hairy/enhancer-of-split related with YRPW motif protein-like [K09091]
- dsh (137926216): (RefSeq) segment polarity protein dishevelled homolog DVL-3 [K02353]
- numb (137932854): protein numb-like isoform X1 [K06057]
- dx (137933294): (RefSeq) protein deltex [K06058; EC 2.3.2.27]
- Tace (137923461): (RefSeq) ADAM 17-like protease [K06059; EC 3.4.24.86]
- Psn (137919632): (RefSeq) presenilin-1 isoform X1 [K04505; EC 3.4.23.-]
- pen-2 (137922811): (RefSeq) gamma-secretase subunit pen-2 [K06170]
- Nct (137929334): (RefSeq) nicastrin isoform X1 [K06171]
- aph-1 (137932983): (RefSeq) gamma-secretase subunit Aph-1 [K06172]
- nej (137928863): (RefSeq) CREB-binding protein isoform X1 [K04498; EC 2.3.1.48]
- Gcn5 (137923623): (RefSeq) histone acetyltransferase KAT2A isoform X1 [K06062; EC 2.3.1.48]
- Bx42 (137924910): (RefSeq) puff-specific protein Bx42 [K06063]
- H (137919833): (RefSeq) protein hairless [K06064]
- CtBP (137925870): (RefSeq) C-terminal-binding protein [K04496; EC 1.1.1.428]
- Gro (137923215): (RefSeq) protein groucho [K04497]
- 137923313: protein groucho-like isoform X1 [K04497]
- 137930421: corepressor interacting with RBPJ 1 [K06066]
- HDAC1 (137919123): (RefSeq) histone deacetylase HDAC1 [K06067; EC 3.5.1.98]
- Atx-1 (137919337): (RefSeq) ataxin-1 [K23616]
